Organism: Acetomicrobium hydrogeniformans
Category: Metabolite Pathway / Metabolic
Propagated by homology from SMP0002036

Reactions among these elements:
1. Fructose 6-phosphate <=> β-D-Fructose 6-phosphate

Proteins:
3-oxoacyl-[acyl-carrier-protein] reductase; Phosphocarrier protein HPr

Genes in the diagram:
GX397_04395

Compounds and other labels in the diagram:
Fructose 6-phosphate; Hydrogen Ion; NAD; NADH; Protein; Sorbitol-6-phosphate; β-D-Fructose 6-phosphate

Description:
E. coli K-12 can utilize six existing hexitols as source of carbon and energy. Hexitols can enter bacterial cell by specific phosphotransferase system, which is consisted of mannose permease IID component, mannose permease IIC component and PTS system mannose-specific EIIAB component. Sorbitol-6-phosphate will be converted to fructose 6-phosphate by sorbitol-6-phosphate dehydrogenase with cofactor NAD. Sorbitol-6-phosphate will be transformed into β-D-Fructose 6-phosphate spontaneously, which the later product will undergo glycolysis I.

Pathway: D-Sorbitol Degradation II (SMP0354474)